Organism: Camarhynchus parvulus. Proteins placed by automatic annotation (unreviewed entries).

Member: diacylglycerol kinase (ATP) (EC 2.7.1.107). Genes: DGKD (A0A8C3MKJ2), ENSCPVG00000007801.2 (A0A8C3MY13), ENSCPVG00000015081.2 (A0A8C3NJN1)
  a 1,2-diacyl-sn-glycerol + ATP = a 1,2-diacyl-sn-glycero-3-phosphate + ADP + H(+) [RHEA:10272]
  1,2-di-(9Z-octadecenoyl)-sn-glycerol + ATP = 1,2-di-(9Z-octadecenoyl)-sn-glycero-3-phosphate + ADP + H(+) [RHEA:40327]
Member: diacylglycerol kinase (ATP) (EC 2.7.1.107). Genes: ENSCPVG00000008455.2 (A0A8C3Q8Z5)
  a 1,2-diacyl-sn-glycerol + ATP = a 1,2-diacyl-sn-glycero-3-phosphate + ADP + H(+) [RHEA:10272]
  1,2-di-(9Z-octadecenoyl)-sn-glycerol + ATP = 1,2-di-(9Z-octadecenoyl)-sn-glycero-3-phosphate + ADP + H(+) [RHEA:40327]
  1-octadecanoyl-2-(5Z,8Z,11Z,14Z-eicosatetraenoyl)-sn-glycerol + ATP = 1-octadecanoyl-2-(5Z,8Z,11Z,14Z-eicosatetraenoyl)-sn-glycero-3-phosphate + ADP + H(+) [RHEA:40323]
Member: diacylglycerol kinase (ATP) (EC 2.7.1.107); alkylglycerol kinase (EC 2.7.1.93). Genes: ENSCPVG00000007801.2 (A0A8C3MXI3)
  a 1,2-diacyl-sn-glycerol + ATP = a 1,2-diacyl-sn-glycero-3-phosphate + ADP + H(+) [RHEA:10272]
  1,2-di-(9Z-octadecenoyl)-sn-glycerol + ATP = 1,2-di-(9Z-octadecenoyl)-sn-glycero-3-phosphate + ADP + H(+) [RHEA:40327]
  1-octadecanoyl-2-(5Z,8Z,11Z,14Z-eicosatetraenoyl)-sn-glycerol + ATP = 1-octadecanoyl-2-(5Z,8Z,11Z,14Z-eicosatetraenoyl)-sn-glycero-3-phosphate + ADP + H(+) [RHEA:40323]
  a 1-O-alkyl-sn-glycerol + ATP = a 1-O-alkyl-sn-glycero-3-phosphate + ADP + H(+) [RHEA:16937]
  1-O-alkyl-2-acyl-sn-glycerol + ATP = 1-O-alkyl-2-acyl-sn-glycero-3-phosphate + ADP + H(+) [RHEA:44072]
  1-O-hexadecyl-2-acetyl-sn-glycerol + ATP = 1-O-hexadecyl-2-acetyl-sn-glycero-3-phosphate + ADP + H(+) [RHEA:41676]
  1-O-hexadecyl-sn-glycerol + ATP = 1-O-hexadecyl-sn-glycero-3-phosphate + ADP + H(+) [RHEA:41672]
Member: diacylglycerol kinase (ATP) (EC 2.7.1.107). Genes: DGKB (A0A8C3MK01), ENSCPVG00000014013.2 (A0A8C3NCV2)
  a 1,2-diacyl-sn-glycerol + ATP = a 1,2-diacyl-sn-glycero-3-phosphate + ADP + H(+) [RHEA:10272]
  1,2-di-(9Z-octadecenoyl)-sn-glycerol + ATP = 1,2-di-(9Z-octadecenoyl)-sn-glycero-3-phosphate + ADP + H(+) [RHEA:40327]
  1-octadecanoyl-2-(5Z,8Z,11Z,14Z-eicosatetraenoyl)-sn-glycerol + ATP = 1-octadecanoyl-2-(5Z,8Z,11Z,14Z-eicosatetraenoyl)-sn-glycero-3-phosphate + ADP + H(+) [RHEA:40323]
  1,2-didecanoyl-sn-glycerol + ATP = 1,2-didecanoyl-sn-glycero-3-phosphate + ADP + H(+) [RHEA:43428]
Member: diacylglycerol kinase (ATP) (EC 2.7.1.107); alkylglycerol kinase (EC 2.7.1.93). Genes: DGKZ (A0A8C3N8F7)
  a 1,2-diacyl-sn-glycerol + ATP = a 1,2-diacyl-sn-glycero-3-phosphate + ADP + H(+) [RHEA:10272]
  1,2-di-(9Z-octadecenoyl)-sn-glycerol + ATP = 1,2-di-(9Z-octadecenoyl)-sn-glycero-3-phosphate + ADP + H(+) [RHEA:40327]
  1-octadecanoyl-2-(5Z,8Z,11Z,14Z-eicosatetraenoyl)-sn-glycerol + ATP = 1-octadecanoyl-2-(5Z,8Z,11Z,14Z-eicosatetraenoyl)-sn-glycero-3-phosphate + ADP + H(+) [RHEA:40323]
  1,2-didecanoyl-sn-glycerol + ATP = 1,2-didecanoyl-sn-glycero-3-phosphate + ADP + H(+) [RHEA:43428]
  1-O-hexadecyl-2-acetyl-sn-glycerol + ATP = 1-O-hexadecyl-2-acetyl-sn-glycero-3-phosphate + ADP + H(+) [RHEA:41676]
  1-O-hexadecyl-sn-glycerol + ATP = 1-O-hexadecyl-sn-glycero-3-phosphate + ADP + H(+) [RHEA:41672]
  a 1-O-alkyl-sn-glycerol + ATP = a 1-O-alkyl-sn-glycero-3-phosphate + ADP + H(+) [RHEA:16937]
  1-O-alkyl-2-acyl-sn-glycerol + ATP = 1-O-alkyl-2-acyl-sn-glycero-3-phosphate + ADP + H(+) [RHEA:44072]
  1-O-hexadecyl-2-(9Z-octadecenoyl)-sn-glycerol + ATP = 1-O-hexadecyl-2-(9Z-octadecenoyl)-sn-glycero-3-phosphate + ADP + H(+) [RHEA:40407]
  1-O-hexadecyl-2-(5Z,8Z,11Z,14Z-eicosatetraenoyl)-sn-glycerol + ATP = 1-O-hexadecyl-2-(5Z,8Z,11Z,14Z-eicosatetraenoyl)-sn-glycero-3-phosphate + ADP + H(+) [RHEA:40403]
  1-hexadecanoyl-2-(9Z-octadecenoyl)-sn-glycerol + ATP = 1-hexadecanoyl-2-(9Z-octadecenoyl)-sn-glycero-3-phosphate + ADP + H(+) [RHEA:43416]
  1-eicosanoyl-2-(5Z,8Z,11Z,14Z)-eicosatetraenoyl-sn-glycerol + ATP = 1-eicosanoyl-2-(5Z,8Z,11Z,14Z)-eicosatetraenoyl-sn-glycero-3-phosphate + ADP + H(+) [RHEA:40331]
  1,2-di-(5Z,8Z,11Z,14Z)-eicosatetraenoyl-sn-glycerol + ATP = 1,2-di-(5Z,8Z,11Z,14Z)-eicosatetraenoyl-sn-glycero-3-phosphate + ADP + H(+) [RHEA:40351]
  1-hexadecanoyl-2-(5Z,8Z,11Z,14Z-eicosatetraenoyl)-sn-glycerol + ATP = 1-hexadecanoyl-2-(5Z,8Z,11Z,14Z-eicosatetraenoyl)-sn-glycero-3-phosphate + ADP + H(+) [RHEA:40335]
  1,2-ditetradecanoyl-sn-glycerol + ATP = 1,2-ditetradecanoyl-sn-glycero-3-phosphate + ADP + H(+) [RHEA:43444]
  1-octadecanoyl-2-(9Z-octadecenoyl)-sn-glycerol + ATP = 1-octadecanoyl-2-(9Z-octadecenoyl)-sn-glycero-3-phosphate + ADP + H(+) [RHEA:43424]
  1-(9Z-octadecenoyl)-2-hexadecanoyl-sn-glycerol + ATP = 1-(9Z)-octadecenoyl-2-hexadecanoyl-sn-glycero-3-phosphate + ADP + H(+) [RHEA:43420]
  1-octadecanoyl-2-(4Z,7Z,10Z,13Z,16Z,19Z-docosahexaenoyl)-sn-glycerol + ATP = 1-octadecanoyl-2-(4Z,7Z,10Z,13Z,16Z,19Z-docosahexaenoyl)-sn-glycero-3-phosphate + ADP + H(+) [RHEA:40359]
Member: diacylglycerol kinase (ATP) (EC 2.7.1.107). Genes: ENSCPVG00000009592.2 (A0A8C3MYJ8)
  a 1,2-diacyl-sn-glycerol + ATP = a 1,2-diacyl-sn-glycero-3-phosphate + ADP + H(+) [RHEA:10272]
  1,2-di-(9Z-octadecenoyl)-sn-glycerol + ATP = 1,2-di-(9Z-octadecenoyl)-sn-glycero-3-phosphate + ADP + H(+) [RHEA:40327]
  1-octadecanoyl-2-(9Z,12Z)-octadecadienoyl-sn-glycerol + ATP = 1-octadecanoyl-2-(9Z,12Z-octadecadienoyl)-sn-glycero-3-phosphate + ADP + H(+) [RHEA:40339]
  1-hexadecanoyl-2-(5Z,8Z,11Z,14Z-eicosatetraenoyl)-sn-glycerol + ATP = 1-hexadecanoyl-2-(5Z,8Z,11Z,14Z-eicosatetraenoyl)-sn-glycero-3-phosphate + ADP + H(+) [RHEA:40335]
  1-eicosanoyl-2-(5Z,8Z,11Z,14Z)-eicosatetraenoyl-sn-glycerol + ATP = 1-eicosanoyl-2-(5Z,8Z,11Z,14Z)-eicosatetraenoyl-sn-glycero-3-phosphate + ADP + H(+) [RHEA:40331]
  1,2-di-(5Z,8Z,11Z,14Z)-eicosatetraenoyl-sn-glycerol + ATP = 1,2-di-(5Z,8Z,11Z,14Z)-eicosatetraenoyl-sn-glycero-3-phosphate + ADP + H(+) [RHEA:40351]
  1,2-di-(9Z,12Z-octadecadienoyl)-sn-glycerol + ATP = 1,2-di-(9Z,12Z-octadecadienoyl)-sn-glycero-3-phosphate + ADP + H(+) [RHEA:40355]
Member: diacylglycerol kinase (ATP) (EC 2.7.1.107). Genes: DGKD (A0A8C3MIA6), ENSCPVG00000006465.2 (A0A8C3MPB1), ENSCPVG00000007801.2 (A0A8C3MSX2), ENSCPVG00000015081.2 (A0A8C3NKA9)
  1,2-di-(9Z-octadecenoyl)-sn-glycerol + ATP = 1,2-di-(9Z-octadecenoyl)-sn-glycero-3-phosphate + ADP + H(+) [RHEA:40327]
  a 1,2-diacyl-sn-glycerol + ATP = a 1,2-diacyl-sn-glycero-3-phosphate + ADP + H(+) [RHEA:10272]
Member: diacylglycerol kinase (ATP) (EC 2.7.1.107); acylglycerol kinase (EC 2.7.1.94); ceramide kinase (EC 2.7.1.138). Genes: AGK (A0A8C3MWR6)
  1,2-di-(9Z-octadecenoyl)-sn-glycerol + ATP = 1,2-di-(9Z-octadecenoyl)-sn-glycero-3-phosphate + ADP + H(+) [RHEA:40327]
  a 1,2-diacyl-sn-glycerol + ATP = a 1,2-diacyl-sn-glycero-3-phosphate + ADP + H(+) [RHEA:10272]
  a monoacylglycerol + ATP = a monoacyl-sn-glycero-3-phosphate + ADP + H(+) [RHEA:19293]
  1-hexadecanoyl-sn-glycerol + ATP = 1-hexadecanoyl-sn-glycero-3-phosphate + ADP + H(+) [RHEA:43308]
  N-(hexanoyl)sphing-4-enine + ATP = N-hexanoylsphing-4-enine 1-phosphate + ADP + H(+) [RHEA:43312]
  2-(5Z,8Z,11Z,14Z-eicosatetraenoyl)-glycerol + ATP = 2-(5Z,8Z,11Z,14Z-eicosatetraenoyl)-sn-glycero-3-phosphate + ADP + H(+) [RHEA:43316]
  1-(9Z-octadecenoyl)-sn-glycerol + ATP = 1-(9Z-octadecenoyl)-sn-glycero-3-phosphate + ADP + H(+) [RHEA:41079]
  an N-acylsphing-4-enine + ATP = an N-acylsphing-4-enine 1-phosphate + ADP + H(+) [RHEA:17929]
  a 1-acyl-sn-glycerol + ATP = a 1-acyl-sn-glycero-3-phosphate + ADP + H(+) [RHEA:33747]
  1-(5Z,8Z,11Z,14Z-eicosatetraenoyl)-sn-glycerol + ATP = 1-(5Z,8Z,11Z,14Z-eicosatetraenoyl)-sn-glycero-3-phosphate + ADP + H(+) [RHEA:43328]
  a 2-acylglycerol + ATP = a 2-acyl-sn-glycerol 3-phosphate + ADP + H(+) [RHEA:39847]
Member: diacylglycerol kinase (ATP) (EC 2.7.1.107). Genes: ENSCPVG00000008455.2 (A0A8C3MWH5)
  1,2-di-(9Z-octadecenoyl)-sn-glycerol + ATP = 1,2-di-(9Z-octadecenoyl)-sn-glycero-3-phosphate + ADP + H(+) [RHEA:40327]
  a 1,2-diacyl-sn-glycerol + ATP = a 1,2-diacyl-sn-glycero-3-phosphate + ADP + H(+) [RHEA:10272]
  1-octadecanoyl-2-(5Z,8Z,11Z,14Z-eicosatetraenoyl)-sn-glycerol + ATP = 1-octadecanoyl-2-(5Z,8Z,11Z,14Z-eicosatetraenoyl)-sn-glycero-3-phosphate + ADP + H(+) [RHEA:40323]
Member: diacylglycerol kinase (ATP) (EC 2.7.1.107). Genes: DGKB (A0A8C3MHV1)
  1,2-di-(9Z-octadecenoyl)-sn-glycerol + ATP = 1,2-di-(9Z-octadecenoyl)-sn-glycero-3-phosphate + ADP + H(+) [RHEA:40327]
  a 1,2-diacyl-sn-glycerol + ATP = a 1,2-diacyl-sn-glycero-3-phosphate + ADP + H(+) [RHEA:10272]
  1-octadecanoyl-2-(5Z,8Z,11Z,14Z-eicosatetraenoyl)-sn-glycerol + ATP = 1-octadecanoyl-2-(5Z,8Z,11Z,14Z-eicosatetraenoyl)-sn-glycero-3-phosphate + ADP + H(+) [RHEA:40323]
  1,2-didecanoyl-sn-glycerol + ATP = 1,2-didecanoyl-sn-glycero-3-phosphate + ADP + H(+) [RHEA:43428]
Member: diacylglycerol kinase (ATP) (EC 2.7.1.107); alkylglycerol kinase (EC 2.7.1.93). Genes: DGKZ (A0A8C3QB43)
  1,2-di-(9Z-octadecenoyl)-sn-glycerol + ATP = 1,2-di-(9Z-octadecenoyl)-sn-glycero-3-phosphate + ADP + H(+) [RHEA:40327]
  a 1,2-diacyl-sn-glycerol + ATP = a 1,2-diacyl-sn-glycero-3-phosphate + ADP + H(+) [RHEA:10272]
  1-octadecanoyl-2-(5Z,8Z,11Z,14Z-eicosatetraenoyl)-sn-glycerol + ATP = 1-octadecanoyl-2-(5Z,8Z,11Z,14Z-eicosatetraenoyl)-sn-glycero-3-phosphate + ADP + H(+) [RHEA:40323]
  1,2-didecanoyl-sn-glycerol + ATP = 1,2-didecanoyl-sn-glycero-3-phosphate + ADP + H(+) [RHEA:43428]
  1-O-alkyl-2-acyl-sn-glycerol + ATP = 1-O-alkyl-2-acyl-sn-glycero-3-phosphate + ADP + H(+) [RHEA:44072]
  1-O-hexadecyl-2-acetyl-sn-glycerol + ATP = 1-O-hexadecyl-2-acetyl-sn-glycero-3-phosphate + ADP + H(+) [RHEA:41676]
  1-O-hexadecyl-sn-glycerol + ATP = 1-O-hexadecyl-sn-glycero-3-phosphate + ADP + H(+) [RHEA:41672]
  a 1-O-alkyl-sn-glycerol + ATP = a 1-O-alkyl-sn-glycero-3-phosphate + ADP + H(+) [RHEA:16937]
  1-O-hexadecyl-2-(5Z,8Z,11Z,14Z-eicosatetraenoyl)-sn-glycerol + ATP = 1-O-hexadecyl-2-(5Z,8Z,11Z,14Z-eicosatetraenoyl)-sn-glycero-3-phosphate + ADP + H(+) [RHEA:40403]
  1-hexadecanoyl-2-(9Z-octadecenoyl)-sn-glycerol + ATP = 1-hexadecanoyl-2-(9Z-octadecenoyl)-sn-glycero-3-phosphate + ADP + H(+) [RHEA:43416]
  1-O-hexadecyl-2-(9Z-octadecenoyl)-sn-glycerol + ATP = 1-O-hexadecyl-2-(9Z-octadecenoyl)-sn-glycero-3-phosphate + ADP + H(+) [RHEA:40407]
  1,2-di-(5Z,8Z,11Z,14Z)-eicosatetraenoyl-sn-glycerol + ATP = 1,2-di-(5Z,8Z,11Z,14Z)-eicosatetraenoyl-sn-glycero-3-phosphate + ADP + H(+) [RHEA:40351]
  1-eicosanoyl-2-(5Z,8Z,11Z,14Z)-eicosatetraenoyl-sn-glycerol + ATP = 1-eicosanoyl-2-(5Z,8Z,11Z,14Z)-eicosatetraenoyl-sn-glycero-3-phosphate + ADP + H(+) [RHEA:40331]
  1-hexadecanoyl-2-(5Z,8Z,11Z,14Z-eicosatetraenoyl)-sn-glycerol + ATP = 1-hexadecanoyl-2-(5Z,8Z,11Z,14Z-eicosatetraenoyl)-sn-glycero-3-phosphate + ADP + H(+) [RHEA:40335]
  1-octadecanoyl-2-(4Z,7Z,10Z,13Z,16Z,19Z-docosahexaenoyl)-sn-glycerol + ATP = 1-octadecanoyl-2-(4Z,7Z,10Z,13Z,16Z,19Z-docosahexaenoyl)-sn-glycero-3-phosphate + ADP + H(+) [RHEA:40359]
  1-octadecanoyl-2-(9Z-octadecenoyl)-sn-glycerol + ATP = 1-octadecanoyl-2-(9Z-octadecenoyl)-sn-glycero-3-phosphate + ADP + H(+) [RHEA:43424]
  1-(9Z-octadecenoyl)-2-hexadecanoyl-sn-glycerol + ATP = 1-(9Z)-octadecenoyl-2-hexadecanoyl-sn-glycero-3-phosphate + ADP + H(+) [RHEA:43420]
  1,2-ditetradecanoyl-sn-glycerol + ATP = 1,2-ditetradecanoyl-sn-glycero-3-phosphate + ADP + H(+) [RHEA:43444]

Pathway: glycerolipid metabolism (lipid metabolism) in Camarhynchus parvulus.
